# Ascorbate and aldarate metabolism - Dickeya fangzhongdai DSM 101947
KEGG pathway dfn00053
Organism: Dickeya fangzhongdai DSM 101947 (Prokaryotes > Bacteria > Enterobacteria > Dickeya)
Genes are placed on KEGG's reference pathway by orthology. The organism may not use every step.
Class: Metabolism > Carbohydrate metabolism

UDP-GlcA/GalA biosynthesis, UDP-Glc => UDP-GlcA => UDP-GalA (module M00999, complete in this genome)
(1) UDP-glucose => UDP-glucuronate. UDP-glucose + H2O + 2 NAD+ <=> UDP-glucuronate + 2 NADH + 2 H+ (R00286, EC 1.1.1.22). Catalysed by UDPglucose 6-dehydrogenase: CVE23_07220.
(2) UDP-glucuronate <=> UDP-D-galacturonate (R01385, EC 5.1.3.6). Catalysed by UDP-glucuronate 4-epimerase: CVE23_07215.

Further reactions
  Ascorbate => L-Ascorbate 6-phosphate. Protein N(pi)-phospho-L-histidine + Ascorbate <=> Protein histidine + L-Ascorbate 6-phosphate (R07671, EC 2.7.1.194). Catalysed by ascorbate PTS system EIIC component: CVE23_11445, CVE23_15440.
  L-Ribulose 5-phosphate <=> D-Xylulose 5-phosphate (R05850, EC 5.1.3.4). Catalysed by L-ribulose-5-phosphate 4-epimerase: araD (CVE23_13170).
  L-Galactose => L-Galactono-1,4-lactone. L-Galactose + NAD+ <=> L-Galactono-1,4-lactone + NADH + H+ (R07675, EC 1.1.1.122). Catalysed by D-threo-aldose 1-dehydrogenase: CVE23_05930.
  D-Glucarate <=> 5-Dehydro-4-deoxy-D-glucarate. D-Glucarate <=> 5-Dehydro-4-deoxy-D-glucarate + H2O (R02752, EC 4.2.1.40). Catalysed by glucarate dehydratase: gudD (CVE23_17785).
  5-Dehydro-4-deoxy-D-glucarate <=> 2-Hydroxy-3-oxopropanoate + Pyruvate. 5-Dehydro-4-deoxy-D-glucarate <=> Pyruvate + 2-Hydroxy-3-oxopropanoate (R02754, EC 4.1.2.20). Catalysed by 2-dehydro-3-deoxyglucarate aldolase: CVE23_17780.
  2-Hydroxy-3-oxopropanoate + Pyruvate <=> 2-Dehydro-3-deoxy-D-glucarate (R03277, EC 4.1.2.20). Catalysed by 2-dehydro-3-deoxyglucarate aldolase: CVE23_17780.
  D-Glucarate <=> 2-Dehydro-3-deoxy-D-glucarate. D-Glucarate <=> 2-Dehydro-3-deoxy-D-glucarate + H2O (R08056, EC 4.2.1.40). Catalysed by glucarate dehydratase: gudD.
  D-Galactarate <=> 5-Dehydro-4-deoxy-D-glucarate. D-Galactarate <=> 5-Dehydro-4-deoxy-D-glucarate + H2O (R05608, EC 4.2.1.42). Catalysed by galactarate dehydratase: garD (CVE23_17805); L-talarate/galactarate dehydratase: CVE23_02720.

Compounds on the reference map, across all species
Pyruvate; 2-Oxoglutarate; UDP-glucose; Ascorbate; GDP-mannose; myo-Inositol; UDP-glucuronate; D-Glucuronate; D-Arabinose; D-Xylulose 5-phosphate; L-Arabinose; D-Galacturonate; 2,5-Dioxopentanoate; L-Arabinonate; D-Tagaturonate; UDP-D-galacturonate; 3-Dehydro-L-gulonate; D-Arabinono-1,4-lactone; 5-Dehydro-4-deoxy-D-glucarate; 2-Dehydro-3-deoxy-L-arabinonate; L-Gulonate; D-Glucarate; D-Arabinonate; D-Galactarate; L-Gulono-1,4-lactone; Monodehydroascorbate; L-Ribulose 5-phosphate; L-Arabinono-1,4-lactone; L-Galactono-1,4-lactone; 2-Hydroxy-3-oxopropanoate; Threonate; L-Galactose; GDP-L-galactose; D-Glucuronolactone; beta-D-Glucuronoside; 3-Dehydro-L-threonate; L-xylo-Hexulonolactone; L-Xylulose 5-phosphate; 2-Dehydro-3-deoxy-D-xylonate; 2-Dehydro-3-deoxy-D-glucarate; 1-Phospho-alpha-D-galacturonate; (4R,5S)-4,5,6-Trihydroxy-2,3-dioxohexanoate; D-Glucuronate 1-phosphate; L-Xylonate; L-Lyxonate; Dehydroascorbate; Dehydro-D-arabinono-1,4-lactone; 3-Dehydro-L-gulonate 6-phosphate; L-Gulose; L-Gulose 1-phosphate; GDP-L-gulose; beta-L-Galactose 1-phosphate; L-Galactonate; L-Ascorbate 6-phosphate; D-Galactaro-1,5-lactone; D-Galactaro-1,4-lactone; L-Galactono-1,5-lactone

Modules complete in this genome
  UDP-GlcA/GalA biosynthesis, UDP-Glc => UDP-GlcA => UDP-GalA (M00999)

Related pathways
  Citrate cycle (TCA cycle); Pentose and glucuronate interconversions; Fructose and mannose metabolism; Amino sugar and nucleotide sugar metabolism; Glyoxylate and dicarboxylate metabolism
